Gut microbiome atlas model msp_0672: Lysine biosynthesis
Organism: unclassified Opitutae (metagenomic species pangenome msp_0672)
12 reactions.
The model file names no subsystems; reactions are grouped by the subsystem or pathway that their identifiers have in BiGG, VMH, KEGG or MetaCyc, so a group may be only a fragment of its pathway.

1. N6-Acetyl-LL-2,6-diaminoheptanedioate amidohydrolase (rxn01972), EC 3.5.1.47
   H2O + N-acetyl-LL-2,6-diaminopimelate -> Acetate + LL-2,6-Diaminopimelate  (cytosol)

2. N-Succinyl-LL-2,6-diaminoheptanedioate amidohydrolase (rxn01973), EC 3.5.1.18
   H2O + N-Succinyl-L-2,6-diaminopimelate <-> Succinate + LL-2,6-Diaminopimelate  (cytosol)

3. LL-2,6-Diaminoheptanedioate 2-epimerase (rxn01974), EC 5.1.1.7
   LL-2,6-Diaminopimelate <-> meso-2,6-Diaminopimelate  (cytosol)

4. meso-2,6-Diaminoheptanedioate carboxy-lyase (rxn00313), EC 4.1.1.20
   H+ + meso-2,6-Diaminopimelate -> CO2 + L-Lysine  (cytosol)

5. N6-(L-1,3-Dicarboxypropyl)-L-lysine:NAD+ oxidoreductase (rxn00510), EC 1.5.1.7
   NADH + 2-Oxoglutarate + L-Lysine + H+ -> H2O + NAD + Saccharopine  (cytosol)

6. UDP-N-acetylmuramoyl-L-alanyl-D-glutamate:meso-2,6- (rxn02011), EC 6.3.2.13
   ATP + meso-2,6-Diaminopimelate + UDP-N-acetylmuramoyl-L-alanyl-D-glutamate -> ADP + Phosphate + H+ + UDP-N-acetylmuramoyl-L-alanyl-D-gamma-glutamyl-meso-2-6-diaminopimelate  (cytosol)

7. UDP-N-acetylmuramoyl-L-alanyl-D-glutamyl-meso-2,6- (rxn03164), EC 6.3.2.10, 6.3.2.15
   ATP + Ala-Ala + UDP-N-acetylmuramoyl-L-alanyl-D-gamma-glutamyl-meso-2-6-diaminopimelate -> ADP + Phosphate + H+ + UDP-N-acetylmuramoyl-L-alanyl-D-glutamyl-6-carboxy-L-lysyl-D-alanyl- D-alanine  (cytosol)

8. 2,3,4,5-Tetrahydrodipicolinate:NAD+ oxidoreductase (rxn02928), EC 1.3.1.26
   NAD + tetrahydrodipicolinate <-> NADH + H+ + Dihydrodipicolinate  (cytosol)

9. 2,3,4,5-Tetrahydrodipicolinate:NADP+ oxidoreductase (rxn02929), EC 1.3.1.26
   NADP + tetrahydrodipicolinate <-> NADPH + H+ + Dihydrodipicolinate  (cytosol)

10. Acetyl-CoA:L-2,3,4,5-tetrahydrodipicolinate N2-acetyltransferase (rxn03030), EC 2.3.1.89
   H2O + Acetyl-CoA + tetrahydrodipicolinate <-> CoA + L-2-Acetamido-6-oxopimelate  (cytosol)

11. Acetyl-L,L-diaminopimelate aminotransferase (rxn03086), EC 2.6.1.-
   2-Oxoglutarate + N-acetyl-LL-2,6-diaminopimelate <-> L-Glutamate + L-2-Acetamido-6-oxopimelate  (cytosol)

12. N-Succinyl-L-2,6-diaminoheptanedioate:2-ocoglytarate (rxn03087), EC 2.6.1.17
   2-Oxoglutarate + N-Succinyl-L-2,6-diaminopimelate <-> L-Glutamate + N-Succinyl-L-2-amino-6-oxopimelate  (cytosol)